Organism: Trichlorobacter lovleyi SZ. Proteins placed by automatic annotation (unreviewed entries).

Sub-pathway: N(1)-(5-phospho-D-ribosyl)glycinamide from 5-phospho-alpha-D-ribose 1-diphosphate
Step 1 of 2: amidophosphoribosyltransferase (EC 2.4.2.14). Genes: purF (Glov_2702, B3E710)
  5-phospho-beta-D-ribosylamine + L-glutamate + diphosphate = 5-phospho-alpha-D-ribose 1-diphosphate + L-glutamine + H2O [RHEA:14905]
Step 2 of 2: phosphoribosylamine--glycine ligase (EC 6.3.4.13). Genes: purD (Glov_2759, B3E7F5)
  5-phospho-beta-D-ribosylamine + glycine + ATP = N(1)-(5-phospho-beta-D-ribosyl)glycinamide + ADP + phosphate + H(+) [RHEA:17453]

Sub-pathway: N(2)-formyl-N(1)-(5-phospho-D-ribosyl)glycinamide from N(1)-(5-phospho-D-ribosyl)glycinamide (10-formyl THF route)
Step 1 of 1: phosphoribosylglycinamide formyltransferase 1 (EC 2.1.2.2). Genes: purN (Glov_2107, B3E3K4)
  N(1)-(5-phospho-beta-D-ribosyl)glycinamide + (6R)-10-formyltetrahydrofolate = N(2)-formyl-N(1)-(5-phospho-beta-D-ribosyl)glycinamide + (6S)-5,6,7,8-tetrahydrofolate + H(+) [RHEA:15053]

Sub-pathway: N(2)-formyl-N(1)-(5-phospho-D-ribosyl)glycinamide from N(1)-(5-phospho-D-ribosyl)glycinamide (formate route)
Step 1 of 1: phosphoribosylglycinamide formyltransferase 2 (EC 6.3.1.21). Genes: purT (Glov_0434, B3E2A9)
  N(1)-(5-phospho-beta-D-ribosyl)glycinamide + formate + ATP = N(2)-formyl-N(1)-(5-phospho-beta-D-ribosyl)glycinamide + ADP + phosphate + H(+) [RHEA:24829]

Sub-pathway: 5-amino-1-(5-phospho-D-ribosyl)imidazole from N(2)-formyl-N(1)-(5-phospho-D-ribosyl)glycinamide
Step 1 of 2: phosphoribosylformylglycinamidine synthase (EC 6.3.5.3). Genes: purL (Glov_2699, B3E707)
  N(2)-formyl-N(1)-(5-phospho-beta-D-ribosyl)glycinamide + L-glutamine + ATP + H2O = 2-formamido-N(1)-(5-O-phospho-beta-D-ribosyl)acetamidine + L-glutamate + ADP + phosphate + H(+) [RHEA:17129]

Sub-pathway: 5-amino-1-(5-phospho-D-ribosyl)imidazole-4-carboxylate from 5-amino-1-(5-phospho-D-ribosyl)imidazole (N5-CAIR route)
Step 2 of 2: 5-(carboxyamino)imidazole ribonucleotide mutase (EC 5.4.99.18). Genes: purE (Glov_0556, B3E372)
  5-carboxyamino-1-(5-phospho-D-ribosyl)imidazole + H(+) = 5-amino-1-(5-phospho-D-ribosyl)imidazole-4-carboxylate [RHEA:13193]

Sub-pathway: 5-amino-1-(5-phospho-D-ribosyl)imidazole-4-carboxamide from 5-amino-1-(5-phospho-D-ribosyl)imidazole-4-carboxylate
Step 2 of 2: adenylosuccinate lyase (EC 4.3.2.2). Genes: Glov_2695 (B3E703)
  N(6)-(1,2-dicarboxyethyl)-AMP = fumarate + AMP [RHEA:16853]
  (2S)-2-[5-amino-1-(5-phospho-beta-D-ribosyl)imidazole-4-carboxamido]succinate = 5-amino-1-(5-phospho-beta-D-ribosyl)imidazole-4-carboxamide + fumarate [RHEA:23920]

Pathway: IMP biosynthesis via de novo pathway (purine metabolism) in Trichlorobacter lovleyi SZ.
